Pathway: Riboflavin metabolism - Planococcus liqunii
KEGG pathway pliq00740
Organism: Planococcus liqunii (Prokaryotes > Bacteria > Bacilli > Planococcus)
Projected from a reference pathway through KEGG orthologs, so not all of it need apply to this organism.
Only part of this genome's gene assignments is listed here.
Class: Metabolism > Metabolism of cofactors and vitamins

[Riboflavin biosynthesis, plants and bacteria, GTP => riboflavin/FMN/FAD (module M00125, complete in this genome)]
Step 1: GTP => 2,5-Diamino-6-(5-phospho-D-ribosylamino)pyrimidin-4(3H)-one. GTP + 4 H2O <=> Formate + 2,5-Diamino-6-(5-phospho-D-ribosylamino)pyrimidin-4(3H)-one + 2 Orthophosphate (R00425, EC 3.5.4.25). Catalysed by GTP cyclohydrolase II: QWY22_01375; 3,4-dihydroxy 2-butanone 4-phosphate synthase / GTP cyclohydrolase II: QWY22_16875.
Step 2: 2,5-Diamino-6-(5-phospho-D-ribosylamino)pyrimidin-4(3H)-one => 5-Amino-6-(5'-phosphoribosylamino)uracil. 2,5-Diamino-6-(5-phospho-D-ribosylamino)pyrimidin-4(3H)-one + H2O <=> 5-Amino-6-(5'-phosphoribosylamino)uracil + Ammonia (R03459, EC 3.5.4.26). Catalysed by diaminohydroxyphosphoribosylaminopyrimidine deaminase / 5-amino-6-(5-phosphoribosylamino)uracil reductase: ribD (QWY22_01370).
Step 3: 5-Amino-6-(5'-phosphoribosylamino)uracil => 5-Amino-6-(5'-phospho-D-ribitylamino)uracil. 5-Amino-6-(5'-phospho-D-ribitylamino)uracil + NADP+ <=> 5-Amino-6-(5'-phosphoribosylamino)uracil + NADPH + H+ (R03458, EC 1.1.1.193). Catalysed by diaminohydroxyphosphoribosylaminopyrimidine deaminase / 5-amino-6-(5-phosphoribosylamino)uracil reductase: ribD.
Step 4: 5-Amino-6-(5'-phospho-D-ribitylamino)uracil => 5-Amino-6-(1-D-ribitylamino)uracil. 5-Amino-6-(5'-phospho-D-ribitylamino)uracil + H2O <=> 5-Amino-6-(1-D-ribitylamino)uracil + Orthophosphate (R07280, EC 3.1.3.104). Catalysed by 5-amino-6-(5-phospho-D-ribitylamino)uracil phosphatase: QWY22_13810.
Step 5: New starting compound: D-Ribulose 5-phosphate => L-3,4-Dihydroxybutan-2-one 4-phosphate. D-Ribulose 5-phosphate <=> L-3,4-Dihydroxybutan-2-one 4-phosphate + Formate (R07281, EC 4.1.99.12). Catalysed by 3,4-dihydroxy 2-butanone 4-phosphate synthase / GTP cyclohydrolase II: QWY22_16875.
Step 6: 5-Amino-6-(1-D-ribitylamino)uracil + L-3,4-Dihydroxybutan-2-one 4-phosphate => 6,7-Dimethyl-8-(D-ribityl)lumazine. 5-Amino-6-(1-D-ribitylamino)uracil + L-3,4-Dihydroxybutan-2-one 4-phosphate <=> 6,7-Dimethyl-8-(D-ribityl)lumazine + 2 H2O + Orthophosphate (R04457, EC 2.5.1.78). Catalysed by 6,7-dimethyl-8-ribityllumazine synthase: ribE (QWY22_16870).
Step 7: 6,7-Dimethyl-8-(D-ribityl)lumazine => Riboflavin. 2 6,7-Dimethyl-8-(D-ribityl)lumazine <=> Riboflavin + 5-Amino-6-(1-D-ribitylamino)uracil (R00066, EC 2.5.1.9). Catalysed by riboflavin synthase: ribE (QWY22_16880).
Step 8: Riboflavin => FMN. ATP + Riboflavin <=> ADP + FMN (R00549, EC 2.7.1.26). Catalysed by riboflavin kinase / FMN adenylyltransferase: QWY22_10455, QWY22_12550, QWY22_17955.
Step 9: FMN => FAD. ATP + FMN <=> Diphosphate + FAD (R00161, EC 2.7.7.2). Catalysed by riboflavin kinase / FMN adenylyltransferase: QWY22_10455, QWY22_12550, QWY22_17955.

[Further reactions]
  FMN => Reduced FMN. Reduced FMN + NADP+ <=> FMN + NADPH + H+ (R05706, EC 1.5.1.38). Catalysed by FMN reductase: QWY22_15935, ssuE (QWY22_16510); FMN reductase (NADPH): nfsA (QWY22_02265).
  Dimethylallyl diphosphate => Dimethylallyl phosphate. Dimethylallyl diphosphate + H2O <=> Dimethylallyl phosphate + Orthophosphate (R12896, EC 3.6.1.-). Catalysed by ADP-ribose diphosphatase: QWY22_12125.
  Prenol => Dimethylallyl phosphate. Prenol + ATP <=> Dimethylallyl phosphate + ADP (R12897, EC 2.7.1.-). Catalysed by hydroxyethylthiazole kinase: thiM (QWY22_17340).

[Modules complete in this genome]
  Riboflavin biosynthesis, plants and bacteria, GTP => riboflavin/FMN/FAD (M00125)
